# Protein biosynthesis > organelle machinery > mitochondrial ribosome > mitochondrial ribosome-associated proteins > regulatory protein (PPR336)

Organism: Gossypium hirsutum
Source: MapMan bin assignment (PLAZA 5.0)

Genes assigned to this bin (2):
- Gohir.D09G069100
- Gohir.D10G013900

Identifier: 17.7.1.3.2
Parent bin: Protein biosynthesis > organelle machinery > mitochondrial ribosome > mitochondrial ribosome-associated proteins
